Riboflavin metabolism - Flavobacterium sediminis
KEGG pathway fse00740
Organism: Flavobacterium sediminis (Prokaryotes > Bacteria > Bacteroidota > Flavobacterium)
Projected from a reference pathway through KEGG orthologs, so not all of it need apply to this organism.
Only part of this genome's gene assignments is listed here.
Class: Metabolism > Metabolism of cofactors and vitamins

## Riboflavin biosynthesis, plants and bacteria, GTP => riboflavin/FMN/FAD (module M00125, partly present)
Step 1: GTP => 2,5-Diamino-6-(5-phospho-D-ribosylamino)pyrimidin-4(3H)-one. GTP + 4 H2O <=> Formate + 2,5-Diamino-6-(5-phospho-D-ribosylamino)pyrimidin-4(3H)-one + 2 Orthophosphate (R00425, EC 3.5.4.25). Catalysed by 3,4-dihydroxy 2-butanone 4-phosphate synthase / GTP cyclohydrolase II: ribB (DI487_13005).
Step 2: 2,5-Diamino-6-(5-phospho-D-ribosylamino)pyrimidin-4(3H)-one => 5-Amino-6-(5'-phosphoribosylamino)uracil. 2,5-Diamino-6-(5-phospho-D-ribosylamino)pyrimidin-4(3H)-one + H2O <=> 5-Amino-6-(5'-phosphoribosylamino)uracil + Ammonia (R03459, EC 3.5.4.26). Catalysed by diaminohydroxyphosphoribosylaminopyrimidine deaminase / 5-amino-6-(5-phosphoribosylamino)uracil reductase: ribD (DI487_02795).
Step 3: 5-Amino-6-(5'-phosphoribosylamino)uracil => 5-Amino-6-(5'-phospho-D-ribitylamino)uracil. 5-Amino-6-(5'-phospho-D-ribitylamino)uracil + NADP+ <=> 5-Amino-6-(5'-phosphoribosylamino)uracil + NADPH + H+ (R03458, EC 1.1.1.193). Catalysed by diaminohydroxyphosphoribosylaminopyrimidine deaminase / 5-amino-6-(5-phosphoribosylamino)uracil reductase: ribD.
Step 4: 5-Amino-6-(5'-phospho-D-ribitylamino)uracil => 5-Amino-6-(1-D-ribitylamino)uracil. Reaction R07280.
Step 5: New starting compound: D-Ribulose 5-phosphate => L-3,4-Dihydroxybutan-2-one 4-phosphate. D-Ribulose 5-phosphate <=> L-3,4-Dihydroxybutan-2-one 4-phosphate + Formate (R07281, EC 4.1.99.12). Catalysed by 3,4-dihydroxy 2-butanone 4-phosphate synthase / GTP cyclohydrolase II: ribB.
Step 6: 5-Amino-6-(1-D-ribitylamino)uracil + L-3,4-Dihydroxybutan-2-one 4-phosphate => 6,7-Dimethyl-8-(D-ribityl)lumazine. 5-Amino-6-(1-D-ribitylamino)uracil + L-3,4-Dihydroxybutan-2-one 4-phosphate <=> 6,7-Dimethyl-8-(D-ribityl)lumazine + 2 H2O + Orthophosphate (R04457, EC 2.5.1.78). Catalysed by 6,7-dimethyl-8-ribityllumazine synthase: DI487_10960.
Step 7: 6,7-Dimethyl-8-(D-ribityl)lumazine => Riboflavin. 2 6,7-Dimethyl-8-(D-ribityl)lumazine <=> Riboflavin + 5-Amino-6-(1-D-ribitylamino)uracil (R00066, EC 2.5.1.9). Catalysed by riboflavin synthase: DI487_04805.
Step 8: Riboflavin => FMN. ATP + Riboflavin <=> ADP + FMN (R00549, EC 2.7.1.26). Catalysed by riboflavin kinase / FMN adenylyltransferase: DI487_05940.
Step 9: FMN => FAD. ATP + FMN <=> Diphosphate + FAD (R00161, EC 2.7.7.2). Catalysed by riboflavin kinase / FMN adenylyltransferase: DI487_05940.

## Further reactions
* Prenol => Dimethylallyl phosphate. Prenol + ATP <=> Dimethylallyl phosphate + ADP (R12897, EC 2.7.1.-). Catalysed by hydroxyethylthiazole kinase: DI487_11100.
